# Cell cycle organisation > cytokinesis > endoplasmic reticulum (ER) reorganisation

Organism: Cardamine hirsuta
Source: MapMan bin assignment (PLAZA 5.0)

Cell cycle organisation > cytokinesis > endoplasmic reticulum (ER) reorganisation > ER-associated protein (Reticulon) (14):
CARHR046850 CARHR060920 CARHR084740 CARHR085490 CARHR093610 CARHR094890 CARHR105650 CARHR141450 CARHR164000 CARHR171880 CARHR231000 CARHR249070 CARHR255360 CARHR287650

Cell cycle organisation > cytokinesis > endoplasmic reticulum (ER) reorganisation > ER tubulae formation factor (RHD3/RL) (3):
CARHR065930, CARHR088660, CARHR177370

Cell cycle organisation > cytokinesis > endoplasmic reticulum (ER) reorganisation > regulatory E3 ubiquitin protein ligase (LUNAPARK) (2):
- CARHR117760
- CARHR238990

Cell cycle organisation > cytokinesis > endoplasmic reticulum (ER) reorganisation > ER body formation factor (NAIP) (3):
CARHR045800, CARHR222350, CARHR017000

Identifier: 13.4.5
Parent bin: Cell cycle organisation > cytokinesis
Child terms with annotated genes: Cell cycle organisation > cytokinesis > endoplasmic reticulum (ER) reorganisation > ER-associated protein (Reticulon) (14); Cell cycle organisation > cytokinesis > endoplasmic reticulum (ER) reorganisation > ER tubulae formation factor (RHD3/RL) (3); Cell cycle organisation > cytokinesis > endoplasmic reticulum (ER) reorganisation > regulatory E3 ubiquitin protein ligase (LUNAPARK) (2); Cell cycle organisation > cytokinesis > endoplasmic reticulum (ER) reorganisation > ER body formation factor (NAIP) (3)
